Organism: Arabidopsis thaliana
Source: MapMan bin assignment (PLAZA 5.0)

Genes assigned to this bin (3):
- APM1 (aminopeptidase M1)
- AT5G13520 (peptidase M1 family protein)
- AT1G63770 (Peptidase M1 family protein)

MapMan bin: Protein homeostasis > proteolysis > metallopeptidase activities > aminopeptidase activities > M1-class neutral/aromatic-hydroxyl amino acid aminopeptidase
Identifier: 19.4.5.6.5
Parent bin: Protein homeostasis > proteolysis > metallopeptidase activities > aminopeptidase activities
